Organism: Amycolatopsis panacis. Proteins placed by automatic annotation (unreviewed entries).

Sub-pathway: FAD from FMN
Step 1 of 1: FAD synthase (EC 2.7.7.2); riboflavin kinase (EC 2.7.1.26). Genes: D5S19_25160 (A0A419HTL0)
  FMN + ATP + H(+) = FAD + diphosphate [RHEA:17237]
  riboflavin + ATP = FMN + ADP + H(+) [RHEA:14357]

Pathway: FAD biosynthesis (cofactor biosynthesis) in Amycolatopsis panacis.
